Peptidyl-diphthamide biosynthesis in Natrialba hulunbeirensis JCM 10989

Class: Protein modification. Proteins placed by automatic annotation (unreviewed entries).

Member: diphthine synthase (EC 2.1.1.98). Genes: dphB (C483_05288, M0A7N4)
  2-[(3S)-amino-3-carboxypropyl]-L-histidyl-[translation elongation factor 2] + 3 S-adenosyl-L-methionine = diphthine-[translation elongation factor 2] + 3 S-adenosyl-L-homocysteine + 3 H(+) [RHEA:36415]
Member: 2-(3-amino-3-carboxypropyl)histidine synthase (EC 2.5.1.108). Genes: C483_19240 (L9ZKM1)
  L-histidyl-[translation elongation factor 2] + S-adenosyl-L-methionine = 2-[(3S)-amino-3-carboxypropyl]-L-histidyl-[translation elongation factor 2] + S-methyl-5'-thioadenosine + H(+) [RHEA:36783]
